A KEGG organism pathway
Organism: Olivibacter sp. LS-1 (Prokaryotes > Bacteria > Bacteroidota > Olivibacter)
Genes are placed on KEGG's reference pathway by orthology. The organism may not use every step.

Reactions
  Taurine => 5-L-Glutamyl-taurine. (5-L-Glutamyl)-peptide + Taurine <=> Peptide + 5-L-Glutamyl-taurine (R01687, EC 2.3.2.2). Catalysed by gamma-glutamyltranspeptidase / glutathione hydrolase: ggt (FKG96_16575), FKG96_23155.
  L-Alanine <=> Pyruvate. L-Alanine + NAD+ + H2O <=> Pyruvate + Ammonia + NADH + H+ (R00396, EC 1.4.1.1). Catalysed by alanine dehydrogenase: FKG96_04625.

Name of this pathway: Taurine and hypotaurine metabolism - Olivibacter sp. LS-1
KEGG pathway oli00430
Class: Metabolism > Metabolism of other amino acids
